A KEGG organism pathway
Organism: Providencia sp. TYF-12 (Prokaryotes > Bacteria > Enterobacteria > Providencia)
Derived from the reference map by orthology, which does not show that the pathway is active here.
Only part of this genome's gene assignments is listed here.

[Interactions and regulation (reference wiring, genes placed by orthology)]
* C18G peptide activates phoQ.
* phoQ activates phoP.
* phoP induces expression of pagP, arnB, arnC, arnT and arnE.
* nlpE activates cpxA.
* lpxA activates KDO2-lipid A.

[Genes]
* lpxA (ABE954_16795): UDP-N-acetylglucosamine acyltransferase [K00677; EC 2.3.1.129]
* amiC (ABE954_17300): N-acetylmuramoyl-L-alanine amidase [K01448; EC 3.5.1.28]
* amiB (ABE954_20425): N-acetylmuramoyl-L-alanine amidase [K01448; EC 3.5.1.28]
* nlpE (ABE954_16755): copper homeostasis protein (lipoprotein) [K06079]
* arnT (ABE954_02450): 4-amino-4-deoxy-L-arabinose transferase [K07264; EC 2.4.2.43]
* arnT (ABE954_12755): 4-amino-4-deoxy-L-arabinose transferase [K07264; EC 2.4.2.43]
* phoQ (ABE954_09480): two-component system, OmpR family, sensor histidine kinase PhoQ [K07637; EC 2.7.13.3]
* cpxA (ABE954_21370): two-component system, OmpR family, sensor histidine kinase CpxA [K07640; EC 2.7.13.3]
* phoP (ABE954_09485): two-component system, OmpR family, response regulator PhoP [K07660]
* arnB (ABE954_12775): UDP-4-amino-4-deoxy-L-arabinose-oxoglutarate aminotransferase [K07806; EC 2.6.1.87]
* arnC (ABE954_12770): undecaprenyl-phosphate 4-deoxy-4-formamido-L-arabinose transferase [K10012; EC 2.4.2.53]
* arnE (ABE954_12750): undecaprenyl phosphate-alpha-L-ara4N flippase subunit ArnE [K12962]
* pagP (ABE954_10005): lipid IVA palmitoyltransferase [K12973; EC 2.3.1.251]
* sapA (ABE954_12505): cationic peptide transport system substrate-binding protein [K19226]
* sapC (ABE954_12515): cationic peptide transport system permease protein [K19228]
* sapD (ABE954_12520): cationic peptide transport system ATP-binding protein [K19229]

This pathway is Cationic antimicrobial peptide (CAMP) resistance - Providencia sp. TYF-12.
KEGG pathway prov01503
Class: Human Diseases > Drug resistance: antimicrobial
